# Photosynthesis > photophosphorylation > photosystem I > PS-I complex > component PsaD

Organism: Carpinus fangiana
Source: MapMan bin assignment (PLAZA 5.0)

Genes assigned to this bin (1):
- Cfa015626

Identifier: 1.1.4.2.4
Parent bin: Photosynthesis > photophosphorylation > photosystem I > PS-I complex
